Cysteine and methionine metabolism - Candidatus Ponderosibacter sp. Uisw_141_02
KEGG pathway pond00270
Organism: Candidatus Ponderosibacter sp. Uisw_141_02 (Prokaryotes > Bacteria > Alphaproteobacteria > Ponderosibacter)
Genes are placed on KEGG's reference pathway by orthology. The organism may not use every step.
Only part of this genome's gene assignments is listed here.
Class: Metabolism > Amino acid metabolism

[Methionine degradation (module M00035, partly present)]
1) L-Methionine => S-Adenosyl-L-methionine. Orthophosphate + Diphosphate + S-Adenosyl-L-methionine <=> ATP + L-Methionine + H2O (R00177, EC 2.5.1.6). Catalysed by S-adenosylmethionine synthetase: metK (ABXT40_11660).
2) S-Adenosyl-L-methionine => S-Adenosyl-L-homocysteine. S-Adenosyl-L-methionine + DNA cytosine <=> S-Adenosyl-L-homocysteine + 5-Methylcytosine in DNA (R04858, EC 2.1.1.37). Catalysed by DNA (cytosine-5)-methyltransferase 1: dcm (ABXT40_04815).
3) S-Adenosyl-L-homocysteine => L-Homocysteine. S-Adenosyl-L-homocysteine + H2O <=> Adenosine + L-Homocysteine (R00192, EC 3.13.2.1). Catalysed by adenosylhomocysteinase: ahcY (ABXT40_09260).
4) L-Serine + L-Homocysteine => L-Cystathionine. Reaction R01290.

[Further reactions]
  L-Homoserine <=> O-Succinyl-L-homoserine. Succinyl-CoA + L-Homoserine <=> CoA + O-Succinyl-L-homoserine (R01777, EC 2.3.1.46). Catalysed by homoserine O-succinyltransferase/O-acetyltransferase: metA (ABXT40_01070).
  L-Serine <=> O-Acetyl-L-serine. L-Serine + Acetyl-CoA <=> O-Acetyl-L-serine + CoA (R00586, EC 2.3.1.30). Catalysed by serine O-acetyltransferase: cysE (ABXT40_08450).
  L-Homoserine => O-Acetyl-L-homoserine. Acetyl-CoA + L-Homoserine <=> CoA + O-Acetyl-L-homoserine (R01776, EC 2.3.1.31). Catalysed by homoserine O-succinyltransferase/O-acetyltransferase: metA.
  O-Succinyl-L-homoserine => L-Homocysteine. O-Succinyl-L-homoserine + Hydrogen sulfide <=> L-Homocysteine + Succinate (R01288, EC 2.5.1.-). Catalysed by O-succinylhomoserine sulfhydrylase: metZ (ABXT40_00040).
  O-Phospho-L-serine <=> 3-Phosphonooxypyruvate. O-Phospho-L-serine + 2-Oxoglutarate <=> 3-Phosphonooxypyruvate + L-Glutamate (R04173, EC 2.6.1.52). Catalysed by phosphoserine aminotransferase: ABXT40_02895.
  (2R)-3-Sulfolactate <=> 3-Sulfopyruvate. (2R)-3-Sulfolactate + NAD+ <=> 3-Sulfopyruvate + NADH + H+ (R07136, EC 1.1.1.37). Catalysed by malate dehydrogenase: mdh (ABXT40_11000).

[Modules complete in this genome]
  Cysteine biosynthesis, serine => cysteine (M00021)
